A KEGG organism pathway
Organism: Gekko japonicus (Schlegel's Japanese gecko) (Eukaryotes > Animals > Reptiles > Squamata)
Genes are placed on KEGG's reference pathway by orthology. The organism may not use every step.

[Reactions]
  Malonyl-[acp] methyl ester => 3-Ketoglutaryl-[acp] methyl ester. Malonyl-[acp] methyl ester + Malonyl-[acyl-carrier protein] <=> 3-Ketoglutaryl-[acp] methyl ester + CO2 + Acyl-carrier protein (R10115, EC 2.3.1.179). Catalysed by 3-oxoacyl-[acyl-carrier-protein] synthase II: OXSM (107107878).
  Glutaryl-[acp] methyl ester => 3-Ketopimeloyl-[acp] methyl ester. Glutaryl-[acp] methyl ester + Malonyl-[acyl-carrier protein] <=> 3-Ketopimeloyl-[acp] methyl ester + CO2 + Acyl-carrier protein (R10119, EC 2.3.1.179). Catalysed by 3-oxoacyl-[acyl-carrier-protein] synthase II: OXSM.
  Biotin => Biotinyl-5'-AMP. ATP + Biotin <=> Diphosphate + Biotinyl-5'-AMP (R01074, EC 6.3.4.10, 6.3.4.11, 6.3.4.15, 6.3.4.9). Catalysed by biotin---protein ligase: HLCS (107116049).
  Biotinyl-5'-AMP => Holo-[carboxylase]. Biotinyl-5'-AMP + Apo-[carboxylase] <=> AMP + Holo-[carboxylase] (R05145, EC 6.3.4.10, 6.3.4.11, 6.3.4.15, 6.3.4.9). Catalysed by biotin---protein ligase: HLCS.

[Compounds on the reference map, across all species]
L-Lysine; Urea; Biotin; 7,8-Diaminononanoate; Pimeloyl-CoA; 8-Amino-7-oxononanoate; Malonyl-[acyl-carrier protein]; Biotinyl-CoA; Dethiobiotin; Pimelate; Biocytin; Biotinyl-5'-AMP; Holo-[carboxylase]; Malonyl-[acp] methyl ester; Pimeloyl-[acyl-carrier protein]; Pimeloyl-[acyl-carrier protein] methyl ester; 3-Ketoglutaryl-[acp] methyl ester; 3-Hydroxyglutaryl-[acp] methyl ester; Enoylglutaryl-[acp] methyl ester; Glutaryl-[acp] methyl ester; 3-Ketopimeloyl-[acp] methyl ester; 3-Hydroxypimeloyl-[acp] methyl ester; Enoylpimeloyl-[acp] methyl ester; Bisnorbiotin; Tetranorbiotin; Biotin sulfoxide; Biotin sulfone; Long-chain acyl-[acyl-carrier protein]

Name of this pathway: Biotin metabolism - Gekko japonicus (Schlegel's Japanese gecko)
KEGG pathway gja00780
Class: Metabolism > Metabolism of cofactors and vitamins

Biotin (vitamin H or vitamin B7) is the essential cofactor of biotin-dependent carboxylases, such as pyruvate carboxylase and acetyl-CoA carboxylase. Mammals cannot synthesize biotin, while in bacteria, fungi, and plants it is synthesized from pimelate thioester through different pathways. In E. coli and many organisms, pimelate thioester is derived from malonyl-ACP. The pathway starts with the methylation to malonyl-ACP methyl ester, followed by the fatty acid chain elongation cycle to form pimeloyl-ACP methyl ester, which is then demethylated to form pimeloyl-ACP. Pimeloyl-ACP is converted to biotin through the final four steps in the biotin bicyclic ring assembly, which are conserved among biotin-producing organisms. In B. subtilis, biotin is derived from pimeloyl-ACP formed by oxidative cleavage of long-chain acyl-ACPs. Some bacteria synthesize biotin from pimeloyl-CoA derived from pimelate. Biotin is covalently attached to biotin-dependent carboxylase by biotin protein ligase, also known as holocarboxylase synthase in mammals, to form an active holocarboxylase. After degradation of the biotinylated carboxylase into biocytin, it is further degraded by biotinidase to release free biotin, which is recycled in holocarboxylase synthesis. Biotin is catabolized by beta-oxidation of the valeric acid side chain or oxidation of sulfur in the heterocyclic ring.

[Related pathways]
  Fatty acid biosynthesis; Lysine degradation
